# Steroid biosynthesis - Colius striatus (speckled mousebird)
KEGG pathway csti00100
Organism: Colius striatus (speckled mousebird) (Eukaryotes > Animals > Birds > other Telluraves)
Genes are placed on KEGG's reference pathway by orthology. The organism may not use every step.
Class: Metabolism > Lipid metabolism

## Cholesterol biosynthesis, FPP => cholesterol (module M00101, partly present)
1) trans,trans-Farnesyl diphosphate => Presqualene diphosphate. 2 trans,trans-Farnesyl diphosphate <=> Diphosphate + Presqualene diphosphate (R00702, EC 2.5.1.21). Catalysed by farnesyl-diphosphate farnesyltransferase: FDFT1 (104557663).
2) Presqualene diphosphate => Squalene. Presqualene diphosphate + NADPH + H+ <=> Diphosphate + Squalene + NADP+ (R02872, EC 2.5.1.21). Catalysed by farnesyl-diphosphate farnesyltransferase: FDFT1.
3) Squalene => (S)-2,3-Epoxysqualene. Squalene + Oxygen + [Reduced NADPH---hemoprotein reductase] <=> (S)-2,3-Epoxysqualene + [Oxidized NADPH---hemoprotein reductase] + H2O (R02874, EC 1.14.14.17). Catalysed by squalene monooxygenase: SQLE (104550899).
4) (S)-2,3-Epoxysqualene <=> Lanosterol (R03199, EC 5.4.99.7). Catalysed by lanosterol synthase: LSS (104553151).
5) Lanosterol => 4,4-Dimethyl-5alpha-cholesta-8,14,24-trien-3beta-ol. Lanosterol + 3 [Reduced NADPH---hemoprotein reductase] + 3 Oxygen <=> 4,4-Dimethyl-5alpha-cholesta-8,14,24-trien-3beta-ol + Formate + 3 [Oxidized NADPH---hemoprotein reductase] + 4 H2O (R05640, EC 1.14.14.154). Catalysed by sterol 14alpha-demethylase: 104564066.
6) 4,4-Dimethyl-5alpha-cholesta-8,14,24-trien-3beta-ol => 14-Demethyllanosterol. 14-Demethyllanosterol + NADP+ <=> 4,4-Dimethyl-5alpha-cholesta-8,14,24-trien-3beta-ol + NADPH + H+ (R05639, EC 1.3.1.70). Catalysed by Delta14-sterol reductase (lamin-B receptor): LBR (104557513).
7) 14-Demethyllanosterol => 4alpha-Methylzymosterol-4-carboxylate. 14-Demethyllanosterol + 6 Ferrocytochrome b5 + 3 Oxygen + 6 H+ <=> 4alpha-Methylzymosterol-4-carboxylate + 6 Ferricytochrome b5 + 4 H2O (R07509, EC 1.14.18.9). Catalysed by methylsterol monooxygenase: MSMO1 (104559103).
8) 4alpha-Methylzymosterol-4-carboxylate => 3-Keto-4-methylzymosterol. 4alpha-Methylzymosterol-4-carboxylate + NADP+ <=> 3-Keto-4-methylzymosterol + NADPH + H+ + CO2 (R07494, EC 1.1.1.170). Catalysed by sterol-4alpha-carboxylate 3-dehydrogenase (decarboxylating): NSDHL (104558265).
9) 3-Keto-4-methylzymosterol => 4alpha-Methylzymosterol. 3-Keto-4-methylzymosterol + NADPH + H+ <=> 4alpha-Methylzymosterol + NADP+ (R07495, EC 1.1.1.270). Catalysed by 17beta-estradiol 17-dehydrogenase / 3beta-hydroxysteroid 3-dehydrogenase: HSD17B7 (104549393).
10) 4alpha-Methylzymosterol => 4alpha-Carboxy-5alpha-cholesta-8,24-dien-3beta-ol. 4alpha-Methylzymosterol + 6 Ferrocytochrome b5 + 3 Oxygen + 6 H+ <=> 4alpha-Carboxy-5alpha-cholesta-8,24-dien-3beta-ol + 6 Ferricytochrome b5 + 4 H2O (R12403, EC 1.14.18.9). Catalysed by methylsterol monooxygenase: MSMO1.
11) 4alpha-Carboxy-5alpha-cholesta-8,24-dien-3beta-ol => Zymosterone. 4alpha-Carboxy-5alpha-cholesta-8,24-dien-3beta-ol + NADP+ <=> Zymosterone + NADPH + H+ + CO2 (R12404, EC 1.1.1.170). Catalysed by sterol-4alpha-carboxylate 3-dehydrogenase (decarboxylating): NSDHL.
12) Zymosterone => Zymosterol. Zymosterone + NADPH + H+ <=> Zymosterol + NADP+ (R12405, EC 1.1.1.270). Catalysed by 17beta-estradiol 17-dehydrogenase / 3beta-hydroxysteroid 3-dehydrogenase: HSD17B7.
13) Zymosterol <=> 5alpha-Cholest-8-en-3beta-ol. Zymosterol + NADPH + H+ <=> 5alpha-Cholest-8-en-3beta-ol + NADP+ (R07498, EC 1.3.1.72). Catalysed by Delta24-sterol reductase: DHCR24 (104550808).
14) 5alpha-Cholest-8-en-3beta-ol => Lathosterol. Reaction R03353. No gene is listed for this step.
15) Lathosterol => 7-Dehydrocholesterol. Lathosterol + 2 Ferrocytochrome b5 + Oxygen + 2 H+ <=> 7-Dehydrocholesterol + 2 Ferricytochrome b5 + 2 H2O (R07215, EC 1.14.19.20). Catalysed by Delta7-sterol 5-desaturase: SC5D (104555237).
16) 7-Dehydrocholesterol => Cholesterol. Cholesterol + NAD+ <=> 7-Dehydrocholesterol + NADH + H+ (R01451, EC 1.3.1.21). Catalysed by 7-dehydrocholesterol reductase: DHCR7 (104549146). Alternatively: Cholesterol + NADP+ <=> 7-Dehydrocholesterol + NADPH + H+ (R01456, EC 1.3.1.21). Catalysed by 7-dehydrocholesterol reductase: DHCR7.

## Further reactions
* Obtusifoliol => 4alpha-Methyl-5alpha-ergosta-8,14,24(28)-trien-3beta-ol. Obtusifoliol + 3 [Reduced NADPH---hemoprotein reductase] + 3 Oxygen <=> 4alpha-Methyl-5alpha-ergosta-8,14,24(28)-trien-3beta-ol + Formate + 3 [Oxidized NADPH---hemoprotein reductase] + 4 H2O (R05731, EC 1.14.14.154). Catalysed by sterol 14alpha-demethylase: 104564066.
* Delta7-Avenasterol => 5-Dehydroavenasterol. Delta7-Avenasterol + 2 Ferrocytochrome b5 + Oxygen + 2 H+ <=> 5-Dehydroavenasterol + 2 Ferricytochrome b5 + 2 H2O (R07486, EC 1.14.19.20). Catalysed by Delta7-sterol 5-desaturase: SC5D.
* 5-Dehydroavenasterol <=> Isofucosterol (R07487, EC 1.3.1.21). Catalysed by 7-dehydrocholesterol reductase: DHCR7.
* Isofucosterol => beta-Sitosterol. Isofucosterol + NADPH + H+ <=> beta-Sitosterol + NADP+ (R07488, EC 1.3.1.-). Catalysed by Delta24-sterol reductase: DHCR24.
* Episterol => 5-Dehydroepisterol. Episterol + 2 Ferrocytochrome b5 + Oxygen + 2 H+ <=> 5-Dehydroepisterol + 2 Ferricytochrome b5 + 2 H2O (R07491, EC 1.14.19.20). Catalysed by Delta7-sterol 5-desaturase: SC5D.
* 5-Dehydroepisterol <=> 24-Methylenecholesterol (R07492, EC 1.3.1.21). Catalysed by 7-dehydrocholesterol reductase: DHCR7.
* 24-Methylenecholesterol => Campesterol. 24-Methylenecholesterol + NADPH + H+ <=> Campesterol + NADP+ (R07493, EC 1.3.1.-). Catalysed by Delta24-sterol reductase: DHCR24.
* Vitamin D3 => Calcidiol. Calcidiol + [Oxidized NADPH---hemoprotein reductase] + H2O <=> Vitamin D3 + [Reduced NADPH---hemoprotein reductase] + Oxygen (R03611, EC 1.14.14.24). Catalysed by vitamin D 25-hydroxylase: 104560569.
* Episterol => 5,7,24(28)-Ergostatrienol. Episterol + 2 Ferrocytochrome b5 + Oxygen + 2 H+ <=> 5,7,24(28)-Ergostatrienol + 2 Ferricytochrome b5 + 2 H2O (R07505). Catalysed by Delta7-sterol 5-desaturase: SC5D.
* 24-Methylenecholesterol => 24-epi-Campesterol. 24-Methylenecholesterol + NADPH + H+ <=> 24-epi-Campesterol + NADP+ (R11096, EC 1.3.1.-). Catalysed by Delta24-sterol reductase: DHCR24.
* Lanosterol <=> 24,25-Dihydrolanosterol. Lanosterol + NADPH + H+ <=> 24,25-Dihydrolanosterol + NADP+ (R03689, EC 1.3.1.72). Catalysed by Delta24-sterol reductase: DHCR24.
* Lanosterol => 4,4-Dimethyl-5alpha-cholesta-8,14,24-trien-3beta-ol. Lanosterol + 6 Reduced ferredoxin + 6 H+ + 3 Oxygen <=> 4,4-Dimethyl-5alpha-cholesta-8,14,24-trien-3beta-ol + Formate + 6 Oxidized ferredoxin + 4 H2O (R12323, EC 1.14.15.36). Catalysed by sterol 14alpha-demethylase: 104564066.
* 14-Demethyllanosterol <=> 4,4-Dimethyl-5alpha-cholesta-8-en-3beta-ol. 14-Demethyllanosterol + NADPH + H+ <=> 4,4-Dimethyl-5alpha-cholesta-8-en-3beta-ol + NADP+ (R07499, EC 1.3.1.72). Catalysed by Delta24-sterol reductase: DHCR24.
* 7-Dehydrodesmosterol <=> 7-Dehydrocholesterol. 7-Dehydrodesmosterol + NADPH + H+ <=> 7-Dehydrocholesterol + NADP+ (R07507, EC 1.3.1.72). Catalysed by Delta24-sterol reductase: DHCR24.
* Lathosterol <=> 5alpha-Cholesta-7,24-dien-3beta-ol. Lathosterol + NADP+ <=> 5alpha-Cholesta-7,24-dien-3beta-ol + NADPH + H+ (R05703, EC 1.3.1.72). Catalysed by Delta24-sterol reductase: DHCR24.
* Cholesterol <=> Desmosterol. Cholesterol + NADP+ <=> Desmosterol + H+ + NADPH (R01457, EC 1.3.1.72). Catalysed by Delta24-sterol reductase: DHCR24.
* Cholesterol <=> Cholesterol ester. Acyl-CoA + Cholesterol <=> CoA + Cholesterol ester (R01461, EC 2.3.1.26). Catalysed by sterol O-acyltransferase: SOAT1 (104555920).
* Cholesterol ester => Cholesterol. Cholesterol ester + H2O <=> Cholesterol + Fatty acid (R01462, EC 3.1.1.13). Catalysed by lysosomal acid lipase/cholesteryl ester hydrolase: LIPA (104556912), 104562906.
* Calcidiol => Secalciferol. Calcidiol + 2 Reduced adrenal ferredoxin + 2 H+ + Oxygen <=> Secalciferol + 2 Oxidized adrenal ferredoxin + H2O (R09516, EC 1.14.15.16). Catalysed by vitamin D3 24-hydroxylase: 104559611.
* Calcitriol => Calcitetrol. Calcitriol + 2 Reduced adrenal ferredoxin + 2 H+ + Oxygen <=> Calcitetrol + 2 Oxidized adrenal ferredoxin + H2O (R09515, EC 1.14.15.16). Catalysed by vitamin D3 24-hydroxylase: 104559611.
